LPS lipid A biosynthesis in Trinickia terrae

Class: Bacterial outer membrane biogenesis. Proteins placed by automatic annotation (unreviewed entries).

Member: UDP-N-acetylglucosamine diphosphorylase (EC 2.7.7.23); glucosamine-1-phosphate N-acetyltransferase (EC 2.3.1.157). Genes: glmU (FAZ69_32065, A0A4U1HBN1)
  N-acetyl-alpha-D-glucosamine 1-phosphate + UTP + H(+) = UDP-N-acetyl-alpha-D-glucosamine + diphosphate [RHEA:13509]
  alpha-D-glucosamine 1-phosphate + acetyl-CoA = N-acetyl-alpha-D-glucosamine 1-phosphate + CoA + H(+) [RHEA:13725]
Member: UDP-3-O-(3-hydroxymyristoyl)glucosamine N-acyltransferase (EC 2.3.1.191). Genes: lpxD (FAZ69_31535, A0A4U1HD45)
  a UDP-3-O-[(3R)-3-hydroxyacyl]-alpha-D-glucosamine + a (3R)-hydroxyacyl-[ACP] = a UDP-2-N,3-O-bis[(3R)-3-hydroxyacyl]-alpha-D-glucosamine + holo-[ACP] + H(+) [RHEA:53836]
Member: lipid-A-disaccharide synthase (EC 2.4.1.182). Genes: lpxB (FAZ69_31550, A0A4U1HHN3)
  a lipid X + a UDP-2-N,3-O-bis[(3R)-3-hydroxyacyl]-alpha-D-glucosamine = a lipid A disaccharide + UDP + H(+) [RHEA:67828]
